Translation factors in Biomaibacter acetigenes SK-G1

Genome GCF_003691585.1 (Clostridia); 11 of 21 orthologous groups present.

- TufA, Translation elongation factor EF-Tu, a GTPase (COG0050): D2962_RS01280 (WP_122013879.1, 401 aa)
- Pth, Peptidyl-tRNA hydrolase (COG0193; EC 3.1.1.29): D2962_RS00540 (WP_120765238.1, 189 aa)
  an N-acyl-L-alpha-aminoacyl-tRNA + H2O = an N-acyl-L-amino acid + a tRNA + H(+)
- PrfA, Protein chain release factor RF1 (COG0216): D2962_RS15565 (WP_120767297.1, 364 aa)
- Efp, Translation elongation factor P (EF-P)/translation initiation factor 5A (eIF-5A) (COG0231): D2962_RS08870 (WP_120765553.1, 185 aa)
- Tsf, Translation elongation factor EF-Ts (COG0264): D2962_RS07565 (WP_122014628.1, 205 aa)
- InfC, Translation initiation factor IF-3 (COG0290): D2962_RS09325 (WP_222927759.1, 170 aa)
- InfA, Translation initiation factor IF-1 (COG0361): D2962_RS01405 (WP_120768153.1, 72 aa)
- FusA, Translation elongation factor EF-G, a GTPase (COG0480): D2962_RS01275 (WP_120767226.1, 688 aa), D2962_RS16115 (WP_122015567.1, 690 aa)
- InfB, Translation initiation factor IF-2, a GTPase (COG0532): D2962_RS07650 (WP_122014637.1, 665 aa)
- PrfB, Protein chain release factor PrfB (COG1186): D2962_RS04235 (WP_120765290.1, 370 aa)
- SelB, Selenocysteine-specific translation elongation factor SelB (COG3276): D2962_RS10285 (WP_122014927.1, 640 aa)
Not found in this genome: SUI1 (COG0023), SUI2 (COG1093), GCD2 (COG1184), eRF1 (COG1503), GCD7 (COG1601), TIF6 (COG1976), EFB1 (COG2092), PrfC (COG4108), TEF1 (COG5256), GCD11 (COG5257)
